Organism: Coffea canephora
Source: MapMan bin assignment (PLAZA 5.0)

Genes assigned to this bin (1):
- Cc00_g00830

MapMan bin: Chromatin organisation > DNA methylation > RNA-directed DNA methylation (RdDM) pathway > stabilization factor (SGS3)
Identifier: 12.5.1.3
Parent bin: Chromatin organisation > DNA methylation > RNA-directed DNA methylation (RdDM) pathway
